Glycosaminoglycan biosynthesis - chondroitin sulfate / dermatan sulfate - Vespa crabro (European hornet)
KEGG pathway vcrb00532
Organism: Vespa crabro (European hornet) (Eukaryotes > Animals > Insects > Hymenoptera)
Derived from the reference map by orthology, which does not show that the pathway is active here.
Class: Metabolism > Glycan biosynthesis and metabolism

[Glycosaminoglycan biosynthesis, linkage tetrasaccharide (module M00057, complete in this genome)]
1) [Protein]-L-serine => (Xyl)1 (Ser)1. UDP-D-xylose + [Protein]-L-serine <=> UDP + G00154 (R05925, EC 2.4.2.26). Catalysed by protein xylosyltransferase: oxt (124423234).
2) (Xyl)1 (Ser)1 => (Gal)1 (Xyl)1 (Ser)1. UDP-D-galactose + G00154 <=> UDP + G00155 (R05926, EC 2.4.1.133). Catalysed by xylosylprotein 4-beta-galactosyltransferase: beta4GalT7 (124426634).
3) (Gal)1 (Xyl)1 (Ser)1 => (Gal)2 (Xyl)1 (Ser)1. UDP-D-galactose + G00155 <=> UDP + G00156 (R05927, EC 2.4.1.134). Catalysed by galactosylxylosylprotein 3-beta-galactosyltransferase: beta3GalTII (124430012).
4) (Gal)2 (Xyl)1 (Ser)1 => (Gal)2 (GlcA)1 (Xyl)1 (Ser)1. UDP-D-glucuronate + G00156 <=> UDP + G00157 (R05928, EC 2.4.1.135). Catalysed by galactosylgalactosylxylosylprotein 3-beta-glucuronosyltransferase 3: GlcAT-I (124429451).

[Glycosaminoglycan biosynthesis, chondroitin sulfate backbone (module M00058, partly present)]
1) (Gal)2 (GlcA)1 (Xyl)1 (Ser)1 => (Gal)2 (GalNAc)1 (GlcA)1 (Xyl)1 (Ser)1. Reaction R05929. No gene is listed for this step.
2) (Gal)2 (GalNAc)1 (GlcA)1 (Xyl)1 (Ser)1 => (Gal)2 (GalNAc)1 (GlcA)2 (Xyl)1 (Ser)1. UDP-D-glucuronate + G00158 <=> UDP + G00159 (R05931, EC 2.4.1.226). Catalysed by chondroitin polymerizing factor: Chpf (124423588); chondroitin sulfate synthase: Chsy (124432808).
3) (Gal)2 (GalNAc)1 (GlcA)2 (Xyl)1 (Ser)1 => (Gal)2 (GalNAc)2 (GlcA)2 (Xyl)1 (Ser)1. UDP-N-acetyl-D-galactosamine + G00159 <=> UDP + G00160 (R05932, EC 2.4.1.175). Catalysed by chondroitin polymerizing factor: Chpf; chondroitin sulfate synthase: Chsy.

[Other genes on the map]
124423057: carbohydrate sulfotransferase 11-like [K01017; EC 2.8.2.5]
124424216: carbohydrate sulfotransferase 11-like isoform X1 [K01017; EC 2.8.2.5]

[Modules complete in this genome]
Glycosaminoglycan biosynthesis, linkage tetrasaccharide (M00057)
